Aromatic amino acid biosynthesis in Halorientalis IM1011

Genome GCF_001989615.1 (Euryarchaeota); 15 of 23 orthologous groups present.

- AroD, 3-dehydroquinate dehydratase (COG0710; EC 4.2.1.10): BV210_RS04345 (WP_077205459.1, 229 aa)
- AroE, Shikimate 5-dehydrogenase (COG0169; EC 1.1.1.25): BV210_RS03865 (WP_077205367.1, 265 aa)
- AroK2, Archaeal shikimate kinase (COG1685; EC 2.7.1.71): BV210_RS14985 (WP_077207425.1, 283 aa)
- AroA, 5-enolpyruvylshikimate-3-phosphate synthase (COG0128; EC 2.5.1.19): BV210_RS14920 (WP_077208080.1, 430 aa)
- AroC, Chorismate synthase (COG0082; EC 4.2.3.5): BV210_RS14875 (WP_077207407.1, 410 aa)
- PheA, Chorismate mutase (COG1605; EC 5.4.99.5): BV210_RS14980 (WP_077207424.1, 101 aa)
- PheA2, Prephenate dehydratase (COG0077; EC 4.2.1.51): BV210_RS10025 (WP_077206536.1, 270 aa)
- TyrA, Prephenate dehydrogenase (COG0287; EC 1.3.1.12): BV210_RS14935 (WP_077207416.1, 246 aa)
- TrpE, Anthranilate/para-aminobenzoate synthases component I (COG0147): BV210_RS03875 (WP_077205369.1, 523 aa), BV210_RS13850 (WP_077207220.1, 583 aa)
- PabA, Anthranilate/para-aminobenzoate synthase component II (glutamine amidotransferase) (COG0512): BV210_RS03880 (WP_077205370.1, 219 aa), BV210_RS13855 (WP_077207221.1, 208 aa)
- TrpD, Anthranilate phosphoribosyltransferase glycosyltransferase domain (COG0547; EC 2.4.2.18): BV210_RS12175 (WP_077206902.1, 355 aa), BV210_RS13840 (WP_077207218.1, 333 aa)
- TrpF, Phosphoribosylanthranilate isomerase (COG0135; EC 5.3.1.24): BV210_RS13845 (WP_077207219.1, 213 aa)
- TrpC, Indole-3-glycerol phosphate synthase (COG0134; EC 4.1.1.48): BV210_RS04625 (WP_077205509.1, 262 aa)
- TrpA, Tryptophan synthase alpha chain (COG0159; EC 4.2.1.20): BV210_RS04635 (WP_077205511.1, 300 aa)
- TrpB, Tryptophan synthase beta chain (COG0133; EC 4.2.1.20): BV210_RS02975 (WP_077205208.1, 390 aa), BV210_RS04630 (WP_077205510.1, 415 aa)
Not found in this genome: AroGA (COG2876), AroG1 (COG0722), AroG2 (COG3200), AroB (COG0337), AroQ (COG0757), AroK (COG0703), AroH (COG4401), TrpB2 (COG1350)
